Responses to stimuli: abiotic stimuli and stresses

Organism: Oryza meridionalis
Source: Plant Reactome R-OME-8932729; GO: response to stimulus (GO:0050896)

Inferred computationally, by protein orthology, from the curated rice pathway; names of forms and residue numbers follow that pathway's proteins.

Child pathways:
- Response to cold temperature
- Response to phosphate deficiency
- Response to submergence
- Response to Drought
- Flowering under drought stress
- Response to heavy metals
- Response to salinity
- Gravitropism under normal or artificial gravity environments

Genes (sub-pathways included) (190): OMERI01G02500, OMERI01G03800, OMERI01G04110, OMERI01G05060, OMERI01G05530, OMERI01G06090, OMERI01G09260, OMERI01G09700, OMERI01G13430, OMERI01G16180, OMERI01G18440, OMERI01G19300, OMERI01G21840, OMERI01G23340, OMERI01G26370, OMERI01G26700, OMERI01G26980, OMERI01G27440, OMERI01G27750, OMERI01G28060, OMERI01G32510, OMERI01G32840, OMERI01G33680, OMERI01G33710, OMERI01G34780, OMERI01G34950, OMERI01G35430, OMERI01G35560, OMERI01G36460, OMERI01G39590, OMERI01G42290, OMERI02G00210, OMERI02G01240, OMERI02G01830, OMERI02G03170, OMERI02G07060, OMERI02G10380, OMERI02G11040, OMERI02G11360, OMERI02G18870, OMERI02G21390, OMERI02G25360, OMERI02G25900, OMERI02G26970, OMERI02G26980, OMERI02G27350, OMERI02G28090, OMERI02G28320, OMERI02G28870, OMERI02G30060, OMERI02G32080, OMERI02G32150, OMERI02G35990, OMERI03G00250, OMERI03G01730, OMERI03G03240, OMERI03G03960, OMERI03G04020, OMERI03G04420, OMERI03G05880, OMERI03G06350, OMERI03G06990, OMERI03G07240, OMERI03G10250, OMERI03G11220, OMERI03G12250, OMERI03G12260, OMERI03G13570, OMERI03G14250, OMERI03G15020, OMERI03G15680, OMERI03G16060, OMERI03G18090, OMERI03G20350, OMERI03G27910, OMERI03G28380, OMERI03G29420, OMERI03G29830, OMERI03G31690, OMERI03G32440, OMERI03G35600, OMERI03G35870, OMERI04G02160, OMERI04G03210, OMERI04G05010, OMERI04G05080, OMERI04G07060, OMERI04G08450, OMERI04G12820, OMERI04G17310, OMERI04G17420, OMERI04G18770, OMERI04G19320, OMERI04G20710, OMERI04G21210, OMERI04G21280, OMERI04G21470, OMERI04G21490, OMERI05G01390, OMERI05G02200, OMERI05G02610, OMERI05G08530, OMERI05G10460, OMERI05G14660, OMERI05G17590, OMERI05G18490, OMERI05G19350, OMERI05G19500, OMERI05G20240, OMERI05G20970, OMERI05G21670, OMERI05G23130, OMERI05G23200, OMERI05G23670, OMERI05G23850, OMERI06G00990, OMERI06G01670, OMERI06G01920, OMERI06G02240, OMERI06G02490, OMERI06G03050, OMERI06G03110, OMERI06G04150, OMERI06G04390, OMERI06G04610, OMERI06G05090, OMERI06G05550, OMERI06G08210, OMERI06G09730, OMERI06G09850, OMERI06G11750, OMERI06G12450, OMERI06G16280, OMERI06G23500, OMERI06G24530, OMERI06G26150, OMERI06G26780, OMERI06G27930, OMERI07G01180, OMERI07G02110, OMERI07G03700, OMERI07G06210, OMERI07G06990, OMERI07G10090, OMERI07G10100, OMERI07G13440, OMERI07G21780, OMERI07G22780, OMERI07G23930, OMERI08G00270, OMERI08G00390, OMERI08G03930, OMERI08G05080, OMERI08G12650, OMERI08G12800, OMERI08G12900, OMERI08G13930, OMERI08G17650, OMERI08G18550, OMERI09G03020, OMERI09G03030, OMERI09G03640, OMERI09G04750, OMERI09G09060, OMERI09G12490, OMERI09G13610, OMERI09G13630, OMERI09G13930, OMERI10G03690, OMERI10G03890, OMERI10G07530, OMERI10G08590, OMERI10G09160, OMERI10G09420, OMERI10G10380, OMERI10G11370, OMERI10G12200, OMERI11G00310, OMERI11G01180, OMERI11G01380, OMERI11G03120, OMERI11G08340, OMERI11G11580, OMERI11G14820, OMERI12G00480, OMERI12G00510, OMERI12G10580, OMERI12G11920, OMERI12G13460, OMERI12G13760
Oryza sativa Japonica Group genes: CPK13, CPK5, RBOHE, RBOHF